# Cell wall organisation > lignin > monolignol biosynthesis > caffeoyl-CoA 3-O-methyltransferase (CCoA-OMT)

Organism: Schrenkiella parvula
Source: MapMan bin assignment (PLAZA 5.0)

Genes assigned to this bin (5):
- Sp1g23100
- Sp5g23000
- Sp5g23010
- Sp7g24220
- Sp7g31780

Identifier: 21.6.1.4
Parent bin: Cell wall organisation > lignin > monolignol biosynthesis
